Thiamine biosynthesis in Vulgatibacter incomptus DSM 27710

Genome GCF_001263175.1 (Myxococcota); 7 of 11 orthologous groups present.

- ThiC, 4-amino-2-methyl-5-hydroxymethylpyrimidine (HMP) synthase ThiC (COG0422; EC 4.1.99.17): AKJ08_RS06720 (WP_240475461.1, 586 aa)
  5-amino-1-(5-phospho-beta-D-ribosyl)imidazole + S-adenosyl-L-methionine = 4-amino-2-methyl-5-(phosphooxymethyl)pyrimidine + CO + 5'-deoxyadenosine + formate + L-methionine + 3 H(+)
- ThiD, Hydroxymethylpyrimidine/phosphomethylpyrimidine kinase (COG0351; EC 2.7.1.49;EC 2.7.4.7): AKJ08_RS11370 (WP_050727545.1, 242 aa), AKJ08_RS12695 (WP_050726404.1, 258 aa)
  4-amino-5-hydroxymethyl-2-methylpyrimidine + ATP = 4-amino-2-methyl-5-(phosphooxymethyl)pyrimidine + ADP + H(+); 4-amino-2-methyl-5-(phosphooxymethyl)pyrimidine + ATP = 4-amino-2-methyl-5-(diphosphooxymethyl)pyrimidine + ADP
- ThiS, Sulfur carrier protein ThiS (COG2104): AKJ08_RS01490 (WP_050727394.1, 66 aa)
- ThiE, Thiamine monophosphate synthase (COG0352; EC 2.5.1.3): AKJ08_RS01480 (WP_050727393.1, 199 aa), AKJ08_RS11380 (WP_157370620.1, 216 aa)
  (1) 2-[(2R,5Z)-2-carboxy-4-methylthiazol-5(2H)-ylidene]ethyl phosphate + 4-amino-2-methyl-5-(diphosphooxymethyl)pyrimidine + 2 H(+) = thiamine phosphate + CO2 + diphosphate. (2) 2-(2-carboxy-4-methylthiazol-5-yl)ethyl phosphate + 4-amino-2-methyl-5-(diphosphooxymethyl)pyrimidine + 2 H(+) = thiamine phosphate + CO2 + diphosphate. (3) 4-methyl-5-(2-phosphooxyethyl)-thiazole + 4-amino-2-methyl-5-(diphosphooxymethyl)pyrimidine + H(+) = thiamine phosphate + diphosphate
- ThiG, Thiazole synthase ThiGH, ThiG subunit (COG2022; EC 2.8.1.10): AKJ08_RS01485 (WP_050724434.1, 259 aa)
  [ThiS sulfur-carrier protein]-C-terminal-Gly-aminoethanethioate + 2-iminoacetate + 1-deoxy-D-xylulose 5-phosphate = [ThiS sulfur-carrier protein]-C-terminal Gly-Gly + 2-[(2R,5Z)-2-carboxy-4-methylthiazol-5(2H)-ylidene]ethyl phosphate + 2 H2O + H(+)
- ThiH, 2-iminoacetate synthase ThiH (COG1060; EC 4.1.99.19): AKJ08_RS01075 (WP_050724365.1, 372 aa), AKJ08_RS18245 (WP_205624755.1, 627 aa)
  L-tyrosine + S-adenosyl-L-methionine + NADPH = 2-iminoacetate + 4-methylphenol + 5'-deoxyadenosine + L-methionine + NADP(+)
- ThiL, Thiamine monophosphate kinase (COG0611; EC 2.7.4.16): AKJ08_RS16775 (WP_050727124.1, 327 aa)
  thiamine phosphate + ATP = thiamine diphosphate + ADP
Not found in this genome: ThiI (COG0301), ThiM (COG2145), ThiN (COG1564), ThiR (COG1992)
